One subsystem of AGORA2 Lachnospiraceae nov ERR2230056, a genome-scale metabolic model of Lachnospiraceae nov ERR2230056, version 2.01: 4 reactions and 3 genes.
Reactions are grouped by the subsystem they have in other AGORA2 strains.

1. Dimethylallyltranstransferase, EC 2.5.1.1
   Dimethylallyl diphosphate + Isopentenyl diphosphate → Geranyl diphosphate + Diphosphate  (cytoplasm)
   Genes: unknown genes and ERR2230056.contigs.RAST.CDS.2731 and unknown gene

2. Geranyltranstransferase, EC 2.5.1.10
   Geranyl diphosphate + Isopentenyl diphosphate → Farnesyl diphosphate + Diphosphate  (cytoplasm)
   Genes: unknown genes and ERR2230056.contigs.RAST.CDS.2731 and unknown gene

3. Farnesyltranstransferase, EC 2.5.1.29
   Farnesyl diphosphate + Isopentenyl diphosphate → 2-trans,6-trans,10-trans-geranylgeranyl diphosphate(3-) + Diphosphate  (cytoplasm)
   Genes: ERR2230056.contigs.RAST.CDS.3236

4. Farnesyltranstransferase (Trans, Trans, Cis-Geranylgeranyl Diphosphate-Generating), EC 2.5.1.-
   Farnesyl diphosphate + Isopentenyl diphosphate → Diphosphate + trans,trans,cis-Geranylgeranyl diphosphate  (cytoplasm)
   Genes: ERR2230056.contigs.RAST.CDS.2487

Genes: ERR2230056.contigs.RAST.CDS.2731, ERR2230056.contigs.RAST.CDS.3236, ERR2230056.contigs.RAST.CDS.2487

Subsystem: Cholesterol metabolism